A KEGG organism pathway
Organism: Shewanella pealeana (Prokaryotes > Bacteria > other Gammaproteobacteria > Shewanella)
The steps and any description are KEGG's general ones. This genome's genes are matched to them by orthology.

## Reaction sequence 1
1. Chorismate <=> Isochorismate (R01717, EC 5.4.4.2). Catalysed by menaquinone-specific isochorismate synthase: Spea_4089.
2. Isochorismate => 2-Succinyl-5-enolpyruvyl-6-hydroxy-3-cyclohexene-1-carboxylate. Isochorismate + 2-Oxoglutarate <=> 2-Succinyl-5-enolpyruvyl-6-hydroxy-3-cyclohexene-1-carboxylate + CO2 (R08165, EC 2.2.1.9). Catalysed by 2-succinyl-5-enolpyruvyl-6-hydroxy-3-cyclohexene-1-carboxylate synthase: Spea_3971.
3. 2-Succinyl-5-enolpyruvyl-6-hydroxy-3-cyclohexene-1-carboxylate => (1R,6R)-6-Hydroxy-2-succinylcyclohexa-2,4-diene-1-carboxylate. 2-Succinyl-5-enolpyruvyl-6-hydroxy-3-cyclohexene-1-carboxylate <=> (1R,6R)-6-Hydroxy-2-succinylcyclohexa-2,4-diene-1-carboxylate + Pyruvate (R08166, EC 4.2.99.20). Catalysed by 2-succinyl-6-hydroxy-2,4-cyclohexadiene-1-carboxylate synthase: Spea_3972.
4. (1R,6R)-6-Hydroxy-2-succinylcyclohexa-2,4-diene-1-carboxylate => 2-Succinylbenzoate. 2-Succinylbenzoate + H2O <=> (1R,6R)-6-Hydroxy-2-succinylcyclohexa-2,4-diene-1-carboxylate (R04031, EC 4.2.1.113). Catalysed by o-succinylbenzoate synthase: Spea_3973.
5. 2-Succinylbenzoate => 2-Succinylbenzoyl-CoA. ATP + 2-Succinylbenzoate + CoA <=> AMP + Diphosphate + 2-Succinylbenzoyl-CoA (R04030, EC 6.2.1.26). Catalysed by o-succinylbenzoate---CoA ligase: Spea_3974.
6. 2-Succinylbenzoyl-CoA <=> 1,4-Dihydroxy-2-naphthoyl-CoA. 2-Succinylbenzoyl-CoA <=> 1,4-Dihydroxy-2-naphthoyl-CoA + H2O (R07263, EC 4.1.3.36). Catalysed by naphthoate synthase: Spea_4225.
7. 1,4-Dihydroxy-2-naphthoyl-CoA => 1,4-Dihydroxy-2-naphthoate. 1,4-Dihydroxy-2-naphthoyl-CoA + H2O <=> 1,4-Dihydroxy-2-naphthoate + CoA (R07262, EC 3.1.2.28). Catalysed by 1,4-dihydroxy-2-naphthoyl-CoA hydrolase: Spea_0636.
8. 1,4-Dihydroxy-2-naphthoate + all-trans-Polyprenyl diphosphate => Demethylmenaquinol. all-trans-Polyprenyl diphosphate + 1,4-Dihydroxy-2-naphthoate <=> Demethylmenaquinol + Diphosphate + CO2 (R10757, EC 2.5.1.74). Catalysed by 1,4-dihydroxy-2-naphthoate polyprenyltransferase: Spea_2793.
9. Demethylmenaquinol => Menaquinol. Demethylmenaquinol + S-Adenosyl-L-methionine <=> Menaquinol + S-Adenosyl-L-homocysteine (R09736, EC 2.1.1.163). Catalysed by demethylmenaquinone methyltransferase / 2-methoxy-6-polyprenyl-1,4-benzoquinol methylase: Spea_3792.

## Reaction sequence 2
1. Chorismate <=> 4-Hydroxybenzoate. 4-Hydroxybenzoate + Pyruvate <=> Chorismate (R01302, EC 4.1.3.40). Catalysed by chorismate lyase: Spea_4148.
2. 4-Hydroxybenzoate + all-trans-Polyprenyl diphosphate => 4-Hydroxy-3-polyprenylbenzoate. all-trans-Polyprenyl diphosphate + 4-Hydroxybenzoate <=> 4-Hydroxy-3-polyprenylbenzoate + Diphosphate (R05000, EC 2.5.1.39). Catalysed by 4-hydroxybenzoate polyprenyltransferase: Spea_0469.
3. 4-Hydroxy-3-polyprenylbenzoate => 2-Polyprenylphenol. 2-Polyprenylphenol + CO2 <=> 4-Hydroxy-3-polyprenylbenzoate (R04985, EC 4.1.1.98). Catalysed by 4-hydroxy-3-polyprenylbenzoate decarboxylase: Spea_0521; flavin prenyltransferase: Spea_0687.
4. 2-Polyprenylphenol => 2-Polyprenyl-6-hydroxyphenol. 2-Polyprenylphenol + NADPH + H+ + Oxygen <=> 2-Polyprenyl-6-hydroxyphenol + NADP+ + H2O (R08768, EC 1.14.13.240). Catalysed by 2-polyprenylphenol 6-hydroxylase: Spea_3304.
5. 2-Polyprenyl-6-hydroxyphenol => 2-Polyprenyl-6-methoxyphenol. 2-Polyprenyl-6-hydroxyphenol + S-Adenosyl-L-methionine <=> 2-Polyprenyl-6-methoxyphenol + S-Adenosyl-L-homocysteine (R08769, EC 2.1.1.222). Catalysed by 2-polyprenyl-6-hydroxyphenyl methylase / 3-demethylubiquinone-9 3-methyltransferase: Spea_2066.
6. 2-Polyprenyl-6-methoxyphenol => 2-Methoxy-6-all-trans-polyprenyl-1,4-benzoquinol. 2-Polyprenyl-6-methoxyphenol + Oxygen <=> 2-Methoxy-6-all-trans-polyprenyl-1,4-benzoquinol + H2O (R12658, EC 1.14.13.-). Catalysed by 2-octaprenyl-6-methoxyphenol hydroxylase: Spea_3305.
7. 2-Methoxy-6-all-trans-polyprenyl-1,4-benzoquinol => 5-Methoxy-2-methyl-3-(all-trans-polyprenyl)benzene-1,4-diol. S-Adenosyl-L-methionine + 2-Methoxy-6-all-trans-polyprenyl-1,4-benzoquinol <=> S-Adenosyl-L-homocysteine + 5-Methoxy-2-methyl-3-(all-trans-polyprenyl)benzene-1,4-diol (R09737, EC 2.1.1.201). Catalysed by demethylmenaquinone methyltransferase / 2-methoxy-6-polyprenyl-1,4-benzoquinol methylase: Spea_3792.
8. 5-Methoxy-2-methyl-3-(all-trans-polyprenyl)benzene-1,4-diol => 3-Demethylubiquinol. 5-Methoxy-2-methyl-3-(all-trans-polyprenyl)benzene-1,4-diol + Reduced acceptor + Oxygen <=> 3-Demethylubiquinol + Acceptor + H2O (R12067, EC 1.14.99.60). Catalysed by 3-demethoxyubiquinol 3-hydroxylase: Spea_3135.
9. 3-Demethylubiquinol => Ubiquinol. S-Adenosyl-L-methionine + 3-Demethylubiquinol <=> S-Adenosyl-L-homocysteine + Ubiquinol (R12657, EC 2.1.1.64). Catalysed by 2-polyprenyl-6-hydroxyphenyl methylase / 3-demethylubiquinone-9 3-methyltransferase: Spea_2066.

## Further reactions
  Links 2-Polyprenyl-3-methyl-6-methoxy-1,4-benzoquinone and 2-Polyprenyl-3-methyl-5-hydroxy-6-methoxy-1,4-benzoquinone. 2-Polyprenyl-3-methyl-6-methoxy-1,4-benzoquinone + Reduced acceptor + Oxygen <=> 2-Polyprenyl-3-methyl-5-hydroxy-6-methoxy-1,4-benzoquinone + Acceptor + H2O (R08775, EC 1.14.13.-). Catalysed by 3-demethoxyubiquinol 3-hydroxylase: Spea_3135.
  3-(4-Hydroxyphenyl)pyruvate => Homogentisate. 3-(4-Hydroxyphenyl)pyruvate + Oxygen <=> Homogentisate + CO2 (R02521, EC 1.13.11.27). Catalysed by 4-hydroxyphenylpyruvate dioxygenase: Spea_1873.
  2-Polyprenyl-6-methoxyphenol + Oxygen <=> 2-Polyprenyl-6-methoxy-1,4-benzoquinone + H2O (R08773, EC 1.14.13.-). Catalysed by 2-octaprenyl-6-methoxyphenol hydroxylase: Spea_3305.
  2-Polyprenyl-6-methoxy-1,4-benzoquinone + S-Adenosyl-L-methionine <=> 2-Polyprenyl-3-methyl-6-methoxy-1,4-benzoquinone + S-Adenosyl-L-homocysteine (R08774). Catalysed by demethylmenaquinone methyltransferase / 2-methoxy-6-polyprenyl-1,4-benzoquinol methylase: Spea_3792.

This pathway is Ubiquinone and other terpenoid-quinone biosynthesis - Shewanella pealeana.
KEGG pathway spl00130
Class: Metabolism > Metabolism of cofactors and vitamins

## Modules complete in this genome
  Menaquinone biosynthesis, chorismate (+ polyprenyl-PP) => menaquinol (M00116)
  Ubiquinone biosynthesis, prokaryotes, chorismate (+ polyprenyl-PP) => ubiquinol (M00117)
  Ubiquinone biosynthesis, O2-independent, prokaryotes, chorismate (+ polyprenyl-PP) => ubiquinol (M00989)
